Organism: Arthrobotrys flagrans. Proteins placed by automatic annotation (unreviewed entries).

Sub-pathway: AMP from IMP
Step 1 of 2: adenylosuccinate synthase (EC 6.3.4.4). Genes: DFL_001044 (A0A437AG04)
  IMP + L-aspartate + GTP = N(6)-(1,2-dicarboxyethyl)-AMP + GDP + phosphate + 2 H(+) [RHEA:15753]
Step 2 of 2: adenylosuccinate lyase (EC 4.3.2.2). Genes: DFL_004138 (A0A437A3Y3)
  (2S)-2-[5-amino-1-(5-phospho-beta-D-ribosyl)imidazole-4-carboxamido]succinate = 5-amino-1-(5-phospho-beta-D-ribosyl)imidazole-4-carboxamide + fumarate [RHEA:23920]
  N(6)-(1,2-dicarboxyethyl)-AMP = fumarate + AMP [RHEA:16853]

Pathway: AMP biosynthesis via de novo pathway (purine metabolism) in Arthrobotrys flagrans.
